Trehalose Biosynthesis I (SMP0496719)

Organism: Plesiomonas shigelloides 302-73
Category: Metabolite Pathway / Metabolic
Propagated by homology from SMP0002100

Summary
Trehalose is a disaccharide made of two glucose molecules that can be used as a store of energy, as well as water retention and protection from freezing at low temperatures. In this pathway, glucose-6-phosphate from the galactose metabolism pathway combines with uridine diphosphate glucose to form alpha,alpha-trehalose 6-phosphate, as well as uridine 5’-diphosphate and a hydrogen ion as byroducts in a reaction catalyzed by alpha,alpha-trehalose-phosphate synthase [UDP-forming]. Following this, alpha,alpha-trehalose 6-phosphate is converted to alpha,alpha-trehalose following the hydrolytic cleavage of its phosphate group by trehalose-phosphate phosphatase. Alpha,alpha-trehalose can then function as energy stores until it is broken down as a part of the trehalose degradation pathway when needed.

Genes in the diagram
PLESHI_11107, mpl

Compounds and other labels in the diagram
Glucose 6-phosphate; Hydrogen Ion; Magnesium; Phosphate; Trehalose; Uridine 5'-diphosphate; Uridine diphosphate glucose; Water; α,α-trehalose; α,α-Trehalose 6-phosphate